L-proline biosynthesis in Mesoplasma tabanidae

Class: Amino-acid biosynthesis. Proteins placed by automatic annotation (unreviewed entries).

Sub-pathway: L-proline from L-glutamate 5-semialdehyde
Step 1 of 1: pyrroline-5-carboxylate reductase (EC 1.5.1.2). Genes: proC (MTABA_v1c00430, A0A2K8P3B4)
  L-proline + NADP(+) = (S)-1-pyrroline-5-carboxylate + NADPH + 2 H(+) [RHEA:14109]
  L-proline + NAD(+) = (S)-1-pyrroline-5-carboxylate + NADH + 2 H(+) [RHEA:14105]
